Cobalamine/B12 biosynthesis in Dialister massiliensis Marseille-P5638

Genome GCF_900343095.1 (Negativicutes); 21 of 24 orthologous groups present.

- CysG, Uroporphyrinogen-III C-methyltransferase (COG0007; EC 2.1.1.107): DHT67_RS02335 (WP_108849815.1, 504 aa)
  uroporphyrinogen III + 2 S-adenosyl-L-methionine = precorrin-2 + 2 S-adenosyl-L-homocysteine + H(+)
- CobF, Precorrin-2 methylase (COG2243; EC 2.1.1.130): DHT67_RS01190 (WP_022382503.1, 237 aa)
  precorrin-2 + S-adenosyl-L-methionine = precorrin-3A + S-adenosyl-L-homocysteine + H(+)
- CobJ, Precorrin-3B methylase (COG1010; EC 2.1.1.131): DHT67_RS02070 (WP_022381630.1, 229 aa)
  precorrin-3B + S-adenosyl-L-methionine = precorrin-4 + S-adenosyl-L-homocysteine + 3 H(+)
- CobM, Precorrin-4 methylase (COG2875; EC 2.1.1.133;EC 2.1.1.271): DHT67_RS02080 (WP_022381632.1, 258 aa)
  precorrin-4 + S-adenosyl-L-methionine = precorrin-5 + S-adenosyl-L-homocysteine; Co-precorrin-4 + S-adenosyl-L-methionine = Co-precorrin-5A + S-adenosyl-L-homocysteine + H(+)
- CobK, Precorrin-6x reductase (COG2099; EC 1.3.1.54): DHT67_RS02065 (WP_022381629.1, 272 aa)
  precorrin-6B + NADP(+) = precorrin-6A + NADPH + 2 H(+)
- CobL, Precorrin-6B methylase 1 (COG2241; EC 2.1.1.132): DHT67_RS02090 (WP_022381634.1, 207 aa)
  precorrin-6B + 2 S-adenosyl-L-methionine = precorrin-8X + 2 S-adenosyl-L-homocysteine + CO2 + 3 H(+)
- CobL, Precorrin-6B methylase 2 (COG2242; EC 2.1.1.132): DHT67_RS02085 (WP_231939228.1, 173 aa)
  precorrin-6B + 2 S-adenosyl-L-methionine = precorrin-8X + 2 S-adenosyl-L-homocysteine + CO2 + 3 H(+)
- CobH, Precorrin-8X methylmutase CbiC/CobH (COG2082; EC 5.4.99.61): DHT67_RS02060 (WP_022381628.1, 220 aa)
  precorrin-8X + 3 H(+) = hydrogenobyrinate
- CobB, Cobyrinic acid a,c-diamide synthase (COG1797; EC 6.3.5.9;EC6.3.5.11): DHT67_RS01195 (WP_022382502.1, 458 aa)
  hydrogenobyrinate + 2 L-glutamine + 2 ATP + 2 H2O = hydrogenobyrinate a,c-diamide + 2 L-glutamate + 2 ADP + 2 phosphate + 2 H(+); cob(II)yrinate + 2 L-glutamine + 2 ATP + 2 H2O = cob(II)yrinate a,c diamide + 2 L-glutamate + 2 ADP + 2 phosphate + 2 H(+)
- CobN, Cobalamin biosynthesis protein CobN, Mg-chelatase (COG1429; EC 6.6.1.2): DHT67_RS02180 (WP_108849797.1, 1240 aa)
  hydrogenobyrinate a,c-diamide + Co(2+) + ATP + H2O = cob(II)yrinate a,c diamide + ADP + phosphate + 5 H(+)
- BtuR, ATP:corrinoid adenosyltransferase (COG2109; EC 2.5.1.17): DHT67_RS01200 (WP_022382501.1, 182 aa), DHT67_RS02550 (WP_108849839.1, 191 aa)
  (1) 2 cob(II)alamin + reduced [electron-transfer flavoprotein] + 2 ATP = 2 adenosylcob(III)alamin + 2 triphosphate + oxidized [electron-transfer flavoprotein] + 3 H(+). (2) 2 cob(II)yrinate a,c diamide + reduced [electron-transfer flavoprotein] + 2 ATP = 2 adenosylcob(III)yrinate a,c-diamide + 2 triphosphate + oxidized [electron-transfer flavoprotein] + 3 H(+)
- PduO, Cob(II)alamin adenosyltransferase (COG2096; EC 2.5.1.17): DHT67_RS01350 (WP_022382110.1, 167 aa)
  (1) 2 cob(II)alamin + reduced [electron-transfer flavoprotein] + 2 ATP = 2 adenosylcob(III)alamin + 2 triphosphate + oxidized [electron-transfer flavoprotein] + 3 H(+). (2) 2 cob(II)yrinate a,c diamide + reduced [electron-transfer flavoprotein] + 2 ATP = 2 adenosylcob(III)yrinate a,c-diamide + 2 triphosphate + oxidized [electron-transfer flavoprotein] + 3 H(+)
- CobQ, Cobyric acid synthase (COG1492; EC 6.3.5.10): DHT67_RS01395 (WP_108849727.1, 509 aa)
  adenosylcob(III)yrinate a,c-diamide + 4 L-glutamine + 4 ATP + 4 H2O = adenosylcob(III)yrate + 4 L-glutamate + 4 ADP + 4 phosphate + 4 H(+)
- CbiB, Cobalamin biosynthesis protein CobD/CbiB (COG1270; EC 6.3.1.10): DHT67_RS01400 (WP_108849728.1, 317 aa)
  (1) (R)-1-aminopropan-2-yl phosphate + adenosylcob(III)yrate + ATP = adenosylcob(III)inamide phosphate + ADP + phosphate + H(+). (2) (R)-1-aminopropan-2-ol + adenosylcob(III)yrate + ATP = adenosylcob(III)inamide + ADP + phosphate + H(+)
- CobU, Adenosyl cobinamide kinase/adenosyl cobinamide phosphate guanylyltransferase (COG2087; EC 2.7.7.62;EC 2.7.1.156): DHT67_RS01390 (WP_108849726.1, 197 aa)
  adenosylcob(III)inamide phosphate + GTP + H(+) = adenosylcob(III)inamide-GDP + diphosphate; (1) adenosylcob(III)inamide + GTP = adenosylcob(III)inamide phosphate + GDP + H(+). (2) adenosylcob(III)inamide + ATP = adenosylcob(III)inamide phosphate + ADP + H(+)
- CobS, Cobalamin synthase CobS (adenosylcobinamide-GDP ribazoletransferase) (COG0368; EC 2.7.8.26): DHT67_RS01405 (WP_022382221.1, 251 aa)
  (1) alpha-ribazole + adenosylcob(III)inamide-GDP = adenosylcob(III)alamin + GMP + H(+). (2) alpha-ribazole 5'-phosphate + adenosylcob(III)inamide-GDP = adenosylcob(III)alamin 5'-phosphate + GMP + H(+)
- CbiK, Cobalamin biosynthesis protein CbiK, Co2+ chelatase (COG4822; EC 4.99.1.3): DHT67_RS02035 (WP_022382148.1, 329 aa)
  (1) Co-sirohydrochlorin + 2 H(+) = sirohydrochlorin + Co(2+). (2) Co-precorrin-2 + 3 H(+) = precorrin-2 + Co(2+)
- CbiG, Cobalt-precorrin 5A hydrolase (COG2073; EC 3.7.1.12): DHT67_RS02075 (WP_022381631.1, 356 aa)
  Co-precorrin-5A + H2O = Co-precorrin-5B + acetaldehyde + H(+)
- CbiD, Cobalt-precorrin-5B methyltransferase (COG1903; EC 2.1.1.195): DHT67_RS02095 (WP_231939229.1, 366 aa)
  Co-precorrin-5B + S-adenosyl-L-methionine = Co-precorrin-6A + S-adenosyl-L-homocysteine
- CobT, NaMN:DMB phosphoribosyltransferase (COG2038; EC 2.4.2.21): DHT67_RS04370 (WP_022382901.1, 340 aa), DHT67_RS04375 (WP_022382902.1, 350 aa)
  5,6-dimethylbenzimidazole + nicotinate beta-D-ribonucleotide = alpha-ribazole 5'-phosphate + nicotinate + H(+)
- CbiZ, Adenosylcobinamide hydrolase (COG1865; EC 3.5.1.90): DHT67_RS02940 (WP_108849884.1, 261 aa)
  adenosylcob(III)inamide + H2O = (R)-1-aminopropan-2-ol + adenosylcob(III)yrate
Not found in this genome: CobT2 (COG4547), CobY (COG2266), SirB (COG2138)
